Mannheimia haemolytica 38120
============================

Carbohydrate-active enzymes of this genome, by CAZy family (locus or protein name [GenBank protein]).
Taxonomy ID: 75985
Lineage: cellular organisms; Bacteria; Pseudomonadati; Pseudomonadota; Gammaproteobacteria; Pasteurellales; Pasteurellaceae; Mannheimia
Glycoside Hydrolases (GH) in 22 proteins; GlycosylTransferases (GT) in 34 proteins; Carbohydrate Esterases (CE) in 2 proteins; Carbohydrate-Binding Modules (CBM) in 6 proteins

GH3
  BG568_03930 [QEC21403.1]
GH13
  BG568_09245 (MalS) [QEC22377.1]
GH19
  BG568_09585 [QEC22439.1]
  BG568_07240 [QEC22010.1]
GH23
  BG568_11100 [QEC22709.1]
  BG568_06450 [QEC21862.1]
  BG568_00675 [QEC20828.1]
GH24
  BG568_06880 [QEC21942.1]
GH29
  BG568_01125 [QEC20904.1]
GH32
  BG568_01845 [QEC21033.1]
GH33
  BG568_05700 [QEC21726.1]
GH58
  BG568_06820 [QEC21930.1]
  BG568_03860 [QEC21392.1]
  BG568_07080 [QEC21979.1]
GH77
  BG568_09260 [QEC22380.1]
  BG568_03120 [QEC21250.1]
GH102
  BG568_05245 [QEC21644.1]
GH103
  BG568_06410 [QEC21855.1]
GH108
  BG568_03720 [QEC21364.1]
GHnc
  BG568_11820 [QEC22837.1]
GT2
  BG568_08615 [QEC22260.1]
  BG568_08620 [QEC22261.1]
  BG568_11860 [QEC22844.1]
  BG568_05210 [QEC21638.1]
GT5
  BG568_04950 [QEC23052.1]
GT8
  BG568_01410 [QEC20954.1]
GT9
  BG568_09025 [QEC22335.1]
  BG568_10800 [QEC22658.1]
  BG568_10805 [QEC22659.1]
  BG568_04235 [QEC21462.1]
  BG568_05215 [QEC21639.1]
GT19
  BG568_02275 [QEC21112.1]
GT25
  BG568_08630 [QEC22263.1]
  BG568_04045 [QEC21426.1]
GT26
  BG568_11905 [QEC22845.1]
GT28
  BG568_10185 [QEC22542.1]
GT30
  BG568_08460 [QEC22229.1]
GT32
  BG568_01200 [QEC20919.1]
GT35
  BG568_09255 [QEC22379.1]
  BG568_04955 [QEC21593.1]
GT38
  BG568_12845 [QEC23004.1]
GT41
  BG568_12025 [QEC22867.1]
GT51
  BG568_08885 [QEC22309.1]
  BG568_10090 [QEC22529.1]
  BG568_07440 [QEC22044.1]
GT52
  BG568_08635 [QEC22264.1]
GT56
  BG568_11915 [QEC22847.1]
GT107+GT107
  BG568_12830 [QEC23001.1]
GT119
  BG568_12595 [QEC22967.1]
  BG568_10190 [QEC22543.1]
GT120
  BG568_11910 [QEC22846.1]
GT121
  BG568_01925 (fragment) [QEC21047.1]
GT129
  BG568_08625 [QEC22262.1]
GTnc
  BG568_01900 (fragment) [QEC21044.1]
CE9
  BG568_02185 [QEC21099.1]
CE11
  BG568_10155 [QEC22536.1]
CBM48+GH13
  BG568_04940 [QEC21591.1]
  BG568_04935 [QEC21590.1]
CBM50
  BG568_11070 [QEC22706.1]
  BG568_10690 [QEC22636.1]
  BG568_10700 [QEC22638.1]
  BG568_08440 [QEC22225.1]